One subsystem of EMBL GEMs Paenibacillus polymyxa SC2, a genome-scale metabolic model of Paenibacillus polymyxa SC2: 4 reactions and 6 genes.
The model file names no subsystems; reactions are grouped by the subsystem or pathway that their identifiers have in BiGG, VMH, KEGG or MetaCyc, so a group may be only a fragment of its pathway.

1. Fatty acid biosynthesis (n-C20:0)
   3 H+ + Malonyl-[acyl-carrier protein] + 2 NADPH + Octadecanoyl-ACP (n-C18:0ACP) => Acyl carrier protein + CO2 + H2O + 2 NADP+ + Eicosanoyl-ACP (n-C20:0)  (cytosol)

2. B-ketoacyl synthetase (octadecanoate), EC 2.3.1.41
   Acetyl-CoA + 23 H+ + 8 Malonyl-CoA + 16 NADPH => 8 CO2 + 9 CoA + 7 H2O + 16 NADP+ + Octadecanoate (n-C18:0)  (cytosol)
   Genes: (WP_013370638.1 and WP_013370641.1) or (WP_013368713.1 and WP_013368718.1 and WP_013370638.1 and WP_013370639.1 and WP_013370640.1 and WP_013370641.1)

3. B-ketoacyl synthetase (n-C18:1)
   Acetyl-CoA + 22 H+ + 8 Malonyl-CoA + 15 NADPH => 8 CO2 + 9 CoA + 7 H2O + 15 NADP+ + Octadecenoate (n-C18:1)  (cytosol)
   Genes: (WP_013370638.1 and WP_013370641.1) or (WP_013368713.1 and WP_013368718.1 and WP_013370638.1 and WP_013370639.1 and WP_013370640.1 and WP_013370641.1)

4. B-ketoacyl synthetase (n-C16:1)
   Acetyl-CoA + 19 H+ + 7 Malonyl-CoA + 13 NADPH => 7 CO2 + 8 CoA + 6 H2O + Hexadecenoate (n-C16:1) + 13 NADP+  (cytosol)
   Genes: (WP_013370638.1 and WP_013370641.1) or (WP_013368713.1 and WP_013368718.1 and WP_013370638.1 and WP_013370639.1 and WP_013370640.1 and WP_013370641.1)

Subsystem: Fatty acid synthesis